A KEGG organism pathway
Organism: Flavobacterium cyclinae (Prokaryotes > Bacteria > Bacteroidota > Flavobacterium)
Genes are placed on KEGG's reference pathway by orthology. The organism may not use every step.

Genes:
  rpsA (LOS86_05620): 30S ribosomal protein S1 [K02945]
  rpsB (LOS86_01870): 30S ribosomal protein S2 [K02967]
  rpsC (LOS86_11585): 30S ribosomal protein S3 [K02982]
  rpsD (LOS86_11490): 30S ribosomal protein S4 [K02986]
  rpsE (LOS86_11530): 30S ribosomal protein S5 [K02988]
  rpsF (LOS86_09460): 30S ribosomal protein S6 [K02990]
  rpsG (LOS86_11630): 30S ribosomal protein S7 [K02992]
  rpsH (LOS86_11545): 30S ribosomal protein S8 [K02994]
  rpsI (LOS86_01875): 30S ribosomal protein S9 [K02996]
  rpsJ (LOS86_11620): 30S ribosomal protein S10 [K02946]
  rpsK (LOS86_11495): 30S ribosomal protein S11 [K02948]
  rpsL (LOS86_11635): 30S ribosomal protein S12 [K02950]
  rpsM (LOS86_11500): 30S ribosomal protein S13 [K02952]
  rpsN (LOS86_11550): 30S ribosomal protein S14 [K02954]
  rpsO (LOS86_02780): 30S ribosomal protein S15 [K02956]
  LOS86_01685: 30S ribosomal protein S16 [K02959]
  rpsQ (LOS86_11570): 30S ribosomal protein S17 [K02961]
  rpsR (LOS86_09455): 30S ribosomal protein S18 [K02963]
  rpsS (LOS86_11595): 30S ribosomal protein S19 [K02965]
  rpsT (LOS86_10635): 30S ribosomal protein S20 [K02968]
  rpsU (LOS86_03550): 30S ribosomal protein S21 [K02970]
  rplA (LOS86_03605): 50S ribosomal protein L1 [K02863]
  rplB (LOS86_11600): 50S ribosomal protein L2 [K02886]
  rplC (LOS86_11615): 50S ribosomal protein L3 [K02906]
  rplD (LOS86_11610): 50S ribosomal protein L4 [K02926]
  rplE (LOS86_11555): 50S ribosomal protein L5 [K02931]
  rplF (LOS86_11540): 50S ribosomal protein L6 [K02933]
  rplL (LOS86_03615): 50S ribosomal protein L7/L12 [K02935]
  rplI (LOS86_09450): 50S ribosomal protein L9 [K02939]
  rplJ (LOS86_03610): 50S ribosomal protein L10 [K02864]
  rplK (LOS86_03600): 50S ribosomal protein L11 [K02867]
  rplM (LOS86_01880): 50S ribosomal protein L13 [K02871]
  rplN (LOS86_11565): 50S ribosomal protein L14 [K02874]
  rplO (LOS86_11520): 50S ribosomal protein L15 [K02876]
  rplP (LOS86_11580): 50S ribosomal protein L16 [K02878]
  rplQ (LOS86_11480): 50S ribosomal protein L17 [K02879]
  rplR (LOS86_11535): 50S ribosomal protein L18 [K02881]
  rplS (LOS86_05000): 50S ribosomal protein L19 [K02884]
  rplT (LOS86_04625): 50S ribosomal protein L20 [K02887]
  rplU (LOS86_12725): 50S ribosomal protein L21 [K02888]
  rplV (LOS86_11590): 50S ribosomal protein L22 [K02890]
  rplW (LOS86_11605): 50S ribosomal protein L23 [K02892]
  rplX (LOS86_11560): 50S ribosomal protein L24 [K02895]
  LOS86_13080: 50S ribosomal protein L25/general stress protein Ctc [K02897]
  rpmA (LOS86_12730): 50S ribosomal protein L27 [K02899]
  rpmB (LOS86_10040): 50S ribosomal protein L28 [K02902]
  rpmC (LOS86_11575): 50S ribosomal protein L29 [K02904]
  rpmD (LOS86_11525): 50S ribosomal protein L30 [K02907]
  LOS86_04420: type B 50S ribosomal protein L31 [K02909]
  rpmF (LOS86_13020): 50S ribosomal protein L32 [K02911]
  rpmG (LOS86_10035): 50S ribosomal protein L33 [K02913]
  rpmH (LOS86_04465): 50S ribosomal protein L34 [K02914]
  rpmI (LOS86_04630): 50S ribosomal protein L35 [K02916]
  ykgO (LOS86_11505): type B 50S ribosomal protein L36 [K02919]
  LOS86_04650: 16S ribosomal RNA [K01977]
  LOS86_04770: 16S ribosomal RNA [K01977]
  LOS86_11970: 16S ribosomal RNA [K01977]
  LOS86_04665: 23S ribosomal RNA [K01980]
  LOS86_04785: 23S ribosomal RNA [K01980]
  LOS86_11955: 23S ribosomal RNA [K01980]
  rrf (LOS86_04790): 5S ribosomal RNA [K01985]
  rrf (LOS86_11950): 5S ribosomal RNA [K01985]
  rrf (LOS86_04670): 5S ribosomal RNA [K01985]

The pathway described above: Ribosome - Flavobacterium cyclinae
KEGG pathway fcc03010
Class: Genetic Information Processing > Translation
